Cobalamin transport and metabolism - Sandaracinus amylolyticus
KEGG pathway samy04980
Organism: Sandaracinus amylolyticus (Prokaryotes > Bacteria > Myxococcota > Sandaracinus)
The steps and any description are KEGG's general ones. This genome's genes are matched to them by orthology.
Class: Organismal Systems > Digestive system

Interactions and regulation (reference wiring, genes placed by orthology):
- Key: -> activation, -| inhibition, => induced expression, =| repressed expression, --- binding, -+- dissociation, ..> indirect effect, -/- lost interaction, ... state change.
- DB32_001666 [MMAB] -> Cob(II)alamin (binding/association)
- Cobamide coenzyme -> DB32_003976 [MUT]/DB32_003977 [MUT]
- Cobamide coenzyme --- DB32_003978 [MMAA]
- DB32_003978 [MMAA] --- DB32_003976 [MUT]/DB32_003977 [MUT]

Genes:
- DB32_001666: ATP Cob(I)alamin adenosyltransferase [K00798; EC 2.5.1.17]
- DB32_003978: putative periplasmic protein kinase ArgK [K07588; EC 3.6.5.-]
- DB32_003976: Methylmalonyl-CoA mutase [K01847; EC 5.4.99.2]
- DB32_003977: Methylmalonyl-CoA mutase [K01847; EC 5.4.99.2]
- DB32_004846: 5-methyltetrahydrofolate--homocysteine methyltransferase [K00548; EC 2.1.1.13]
